Organism: Populus trichocarpa
Source: MapMan bin assignment (PLAZA 5.0)

Genes assigned to this bin (11):
LOC18097632 LOC18097874 LOC18102586 LOC18099290 LOC18101212 LOC18102136 LOC18107417 LOC18107742 LOC7485933 LOC7473223 LOC7471545

MapMan bin: Protein modification > phosphorylation > TKL protein kinase superfamily > protein kinase (PERK)
Identifier: 18.4.1.22
Parent bin: Protein modification > phosphorylation > TKL protein kinase superfamily
